# Lysine biosynthesis - Candidatus Hydrogenisulfobacillus filiaventi
KEGG pathway hfv00300
Organism: Candidatus Hydrogenisulfobacillus filiaventi (Prokaryotes > Bacteria > Clostridia > Hydrogenisulfobacillus)
Derived from the reference map by orthology, which does not show that the pathway is active here.
Class: Metabolism > Amino acid metabolism

Lysine biosynthesis, DAP aminotransferase pathway, aspartate => lysine (module M00527, complete in this genome):
(1) L-Aspartate => 4-Phospho-L-aspartate. ATP + L-Aspartate <=> ADP + 4-Phospho-L-aspartate (R00480, EC 2.7.2.4). Catalysed by aspartate kinase: dapG (R50_1522), lysCA (R50_2607).
(2) 4-Phospho-L-aspartate => L-Aspartate 4-semialdehyde. L-Aspartate 4-semialdehyde + Orthophosphate + NADP+ <=> 4-Phospho-L-aspartate + NADPH + H+ (R02291, EC 1.2.1.11). Catalysed by aspartate-semialdehyde dehydrogenase: asd (R50_1523).
(3) L-Aspartate 4-semialdehyde => (2S,4S)-4-Hydroxy-2,3,4,5-tetrahydrodipicolinate. L-Aspartate 4-semialdehyde + Pyruvate <=> (2S,4S)-4-Hydroxy-2,3,4,5-tetrahydrodipicolinate + H2O (R10147, EC 4.3.3.7). Catalysed by 4-hydroxy-tetrahydrodipicolinate synthase: dapA (R50_2526).
(4) (2S,4S)-4-Hydroxy-2,3,4,5-tetrahydrodipicolinate => 2,3,4,5-Tetrahydrodipicolinate. 2,3,4,5-Tetrahydrodipicolinate + NAD+ + H2O <=> (2S,4S)-4-Hydroxy-2,3,4,5-tetrahydrodipicolinate + NADH + H+ (R04198, EC 1.17.1.8). Catalysed by 4-hydroxy-tetrahydrodipicolinate reductase: dapB (R50_1474). Alternatively: 2,3,4,5-Tetrahydrodipicolinate + NADP+ + H2O <=> (2S,4S)-4-Hydroxy-2,3,4,5-tetrahydrodipicolinate + NADPH + H+ (R04199, EC 1.17.1.8). Catalysed by 4-hydroxy-tetrahydrodipicolinate reductase: dapB.
(5) 2,3,4,5-Tetrahydrodipicolinate <=> LL-2,6-Diaminoheptanedioate. LL-2,6-Diaminoheptanedioate + 2-Oxoglutarate <=> 2,3,4,5-Tetrahydrodipicolinate + L-Glutamate + H2O (R07613, EC 2.6.1.83). Catalysed by LL-diaminopimelate aminotransferase: dapL (R50_2527).
(6) LL-2,6-Diaminoheptanedioate <=> meso-2,6-Diaminoheptanedioate (R02735, EC 5.1.1.7). Catalysed by diaminopimelate epimerase: dapF (R50_1022).
(7) meso-2,6-Diaminoheptanedioate => L-Lysine. meso-2,6-Diaminoheptanedioate <=> L-Lysine + CO2 (R00451, EC 4.1.1.20). Catalysed by diaminopimelate decarboxylase: lysA (R50_1189).

Further reactions:
* N-Succinyl-2-L-amino-6-oxoheptanedioate <=> N-Succinyl-LL-2,6-diaminoheptanedioate. N-Succinyl-LL-2,6-diaminoheptanedioate + 2-Oxoglutarate <=> N-Succinyl-2-L-amino-6-oxoheptanedioate + L-Glutamate (R04475, EC 2.6.1.17). Catalysed by acetylornithine/N-succinyldiaminopimelate aminotransferase: argD (R50_2301).
* meso-2,6-Diaminoheptanedioate => UDP-N-acetylmuramoyl-L-alanyl-gamma-D-glutamyl-meso-2,6-diaminopimelate. ATP + UDP-N-acetylmuramoyl-L-alanyl-D-glutamate + meso-2,6-Diaminoheptanedioate <=> ADP + Orthophosphate + UDP-N-acetylmuramoyl-L-alanyl-gamma-D-glutamyl-meso-2,6-diaminopimelate (R02788, EC 6.3.2.13). Catalysed by UDP-N-acetylmuramoyl-L-alanyl-D-glutamate--2,6-diaminopimelate ligase: R50_0662, murE (R50_0956), murE (R50_2505).
* UDP-N-acetylmuramoyl-L-alanyl-gamma-D-glutamyl-meso-2,6-diaminopimelate => UDP-N-acetylmuramoyl-L-alanyl-D-glutamyl-6-carboxy-L-lysyl-D-alanyl-D-alanine. ATP + UDP-N-acetylmuramoyl-L-alanyl-gamma-D-glutamyl-meso-2,6-diaminopimelate + D-Alanyl-D-alanine <=> ADP + Orthophosphate + UDP-N-acetylmuramoyl-L-alanyl-D-glutamyl-6-carboxy-L-lysyl-D-alanyl-D-alanine (R04617, EC 6.3.2.10). Catalysed by UDP-N-acetylmuramoyl-tripeptide--D-alanyl-D-alanine ligase: murF (R50_0957).
* L-Homoserine <=> L-Aspartate 4-semialdehyde. L-Homoserine + NAD+ <=> L-Aspartate 4-semialdehyde + NADH + H+ (R01773, EC 1.1.1.3). Catalysed by homoserine dehydrogenase: R50_1136.
* L-Homoserine <=> L-Aspartate 4-semialdehyde. L-Homoserine + NADP+ <=> L-Aspartate 4-semialdehyde + NADPH + H+ (R01775, EC 1.1.1.3). Catalysed by homoserine dehydrogenase: R50_1136.

Modules complete in this genome:
* Lysine biosynthesis, DAP aminotransferase pathway, aspartate => lysine (M00527)
